Arginine biosynthesis - Talaromyces rugulosus
KEGG pathway trg00220
Organism: Talaromyces rugulosus (Eukaryotes > Fungi > Ascomycetes > Eurotiomycetes)
Projected from a reference pathway through KEGG orthologs, so not all of it need apply to this organism.
Class: Metabolism > Amino acid metabolism

[Ornithine biosynthesis, glutamate => ornithine (module M00028, complete in this genome)]
1. L-Glutamate => N-Acetyl-L-glutamate. Acetyl-CoA + L-Glutamate <=> CoA + N-Acetyl-L-glutamate (R00259, EC 2.3.1.1). Catalysed by amino-acid N-acetyltransferase: TRUGW13939_07710; glutamate N-acetyltransferase / amino-acid N-acetyltransferase: TRUGW13939_08250.
2. N-Acetyl-L-glutamate => N-Acetyl-L-glutamate 5-phosphate. ATP + N-Acetyl-L-glutamate <=> ADP + N-Acetyl-L-glutamate 5-phosphate (R02649, EC 2.7.2.8). Catalysed by N-acetyl-gamma-glutamyl-phosphate reductase / acetylglutamate kinase: TRUGW13939_07097.
3. N-Acetyl-L-glutamate 5-phosphate => N-Acetyl-L-glutamate 5-semialdehyde. N-Acetyl-L-glutamate 5-semialdehyde + Orthophosphate + NADP+ <=> N-Acetyl-L-glutamate 5-phosphate + NADPH + H+ (R03443, EC 1.2.1.38). Catalysed by N-acetyl-gamma-glutamyl-phosphate reductase / acetylglutamate kinase: TRUGW13939_07097.
4. N-Acetyl-L-glutamate 5-semialdehyde => N-Acetylornithine. N-Acetylornithine + 2-Oxoglutarate <=> N-Acetyl-L-glutamate 5-semialdehyde + L-Glutamate (R02283, EC 2.6.1.11). Catalysed by acetylornithine aminotransferase: TRUGW13939_07058.
5. N-Acetylornithine => L-Ornithine. N-Acetylornithine + H2O <=> Acetate + L-Ornithine (R00669, EC 3.5.1.16). Catalysed by acetylornithine deacetylase: TRUGW13939_09819, TRUGW13939_05993. Alternatively: N-Acetylornithine + L-Glutamate <=> L-Ornithine + N-Acetyl-L-glutamate (R02282, EC 2.3.1.35). Catalysed by glutamate N-acetyltransferase / amino-acid N-acetyltransferase: TRUGW13939_08250.

[Ornithine-ammonia cycle (module M00978, partly present)]
1. Ammonia => L-Glutamine. ATP + L-Glutamate + Ammonia <=> ADP + Orthophosphate + L-Glutamine (R00253, EC 6.3.1.2). Catalysed by glutamine synthetase: TRUGW13939_10784, TRUGW13939_04296, TRUGW13939_06853.
2. L-Glutamine => Carbamoyl phosphate. 2 ATP + L-Glutamine + HCO3- + H2O <=> 2 ADP + Orthophosphate + L-Glutamate + Carbamoyl phosphate (R00575, EC 6.3.5.5). Catalysed by carbamoyl-phosphate synthase large subunit: TRUGW13939_01099; carbamoyl-phosphate synthase small subunit: TRUGW13939_08039; carbamoyl-phosphate synthase / aspartate carbamoyltransferase: TRUGW13939_00157.
3. Carbamoyl phosphate => L-Citrulline. Carbamoyl phosphate + L-Ornithine <=> Orthophosphate + L-Citrulline (R01398, EC 2.1.3.3). Catalysed by ornithine carbamoyltransferase: TRUGW13939_03398.
4. L-Citrulline => N-(L-Arginino)succinate. ATP + L-Citrulline + L-Aspartate <=> AMP + Diphosphate + N-(L-Arginino)succinate (R01954, EC 6.3.4.5). Catalysed by argininosuccinate synthase: TRUGW13939_06828.
5. N-(L-Arginino)succinate => L-Arginine. Reaction R01086. No gene is listed for this step.
6. L-Arginine => CO2 + Ammonia. Reaction R13308. No gene is listed for this step.

[Further reactions]
  N-Acetyl-L-citrulline => L-Citrulline. N-Acetyl-L-citrulline + H2O <=> Acetate + L-Citrulline (R09107, EC 3.5.1.16). Catalysed by acetylornithine deacetylase: TRUGW13939_09819, TRUGW13939_05993.
  L-Arginine => L-Ornithine + Urea. L-Arginine + H2O <=> L-Ornithine + Urea (R00551, EC 3.5.3.1). Catalysed by arginase: TRUGW13939_01032, TRUGW13939_03903.
  L-Glutamate <=> Ammonia. L-Glutamate + NAD+ + H2O <=> 2-Oxoglutarate + Ammonia + NADH + H+ (R00243, EC 1.4.1.2). Catalysed by glutamate dehydrogenase: TRUGW13939_06062.
  L-Glutamate <=> Ammonia. L-Glutamate + NADP+ + H2O <=> 2-Oxoglutarate + Ammonia + NADPH + H+ (R00248, EC 1.4.1.4). Catalysed by glutamate dehydrogenase (NADP+): TRUGW13939_03478.
  L-Glutamine => Ammonia. L-Glutamine + H2O <=> L-Glutamate + Ammonia (R00256, EC 6.3.5.5). Catalysed by carbamoyl-phosphate synthase large subunit: TRUGW13939_01099; carbamoyl-phosphate synthase small subunit: TRUGW13939_08039; carbamoyl-phosphate synthase / aspartate carbamoyltransferase: TRUGW13939_00157.
  Urea => Ammonia + HCO3-. Urea + 2 H2O <=> HCO3- + 2 Ammonia (R13420, EC 3.5.1.5). Catalysed by urease: TRUGW13939_00493.
  2-Oxoglutarate => L-Glutamate. L-Alanine + 2-Oxoglutarate <=> Pyruvate + L-Glutamate (R00258, EC 2.6.1.2). Catalysed by alanine transaminase: TRUGW13939_05781.
  2-Oxoglutarate => L-Glutamate. L-Aspartate + 2-Oxoglutarate <=> Oxaloacetate + L-Glutamate (R00355, EC 2.6.1.1). Catalysed by aspartate aminotransferase, cytoplasmic: TRUGW13939_09576, TRUGW13939_01856, TRUGW13939_04169; aspartate aminotransferase, mitochondrial: TRUGW13939_02743.

[Modules complete in this genome]
  Ornithine biosynthesis, glutamate => ornithine (M00028)
